One subsystem of EMBL GEMs Streptomyces puniciscabiei TW1S1, a genome-scale metabolic model of Streptomyces puniciscabiei TW1S1: 3 reactions and 8 genes.
The model file names no subsystems; reactions are grouped by the subsystem or pathway that their identifiers have in BiGG, VMH, KEGG or MetaCyc, so a group may be only a fragment of its pathway.

1. Acetyl-CoA synthase (propionate), EC 6.2.1.17
   ATP + Coenzyme A + Propionate (n-C3:0) → AMP + Propanoyl-CoA + Diphosphate  (cytosol)
   Genes: WP_069778007.1 or WP_069778283.1 or WP_069779546.1

2. Propionyl-CoA carboxylase, EC 6.4.1.3
   ATP + Bicarbonate + Propanoyl-CoA → ADP + H+ + (S)-Methylmalonyl-CoA + Phosphate  (cytosol)
   Genes: (WP_069779051.1 and WP_069780235.1) or (WP_069780235.1 and WP_069780236.1) or (WP_069780236.1 and WP_069780701.1)

3. (S)-Methylmalonate semialdehyde:NAD+ oxidoreductase (CoA-propanoylating), EC 1.2.1.27
   Coenzyme A + Nicotinamide adenine dinucleotide + (S)-Methylmalonate semialdehyde → CO2 + Nicotinamide adenine dinucleotide - reduced + Propanoyl-CoA  (cytosol)
   Genes: WP_069780747.1

Genes: WP_069778007.1, WP_069778283.1, WP_069779546.1, WP_069780747.1, WP_069779051.1, WP_069780235.1, WP_069780236.1, WP_069780701.1

Subsystem: Propanoate metabolism